Pathway: Cornified envelope formation - Equus caballus (horse)
KEGG pathway ecb04382
Organism: Equus caballus (horse) (Eukaryotes > Animals > Mammals > Perissodactyla)
Derived from the reference map by orthology, which does not show that the pathway is active here.
Class: Organismal Systems > Development and regeneration

Interactions and regulation (reference wiring, genes placed by orthology)
  Key: -> activation, -| inhibition, => induced expression, =| repressed expression, --- binding, -+- dissociation, ..> indirect effect, -/- lost interaction, ... state change.
  Ultra-long-chain omega-hydroxy fatty acid --- the complex of KRT80 group (KRT80, KRT84, KRT75, KRT6C, KRT6B, KRT6A, KRT5, KRT71, KRT72, KRT73, KRT2B, KRT77, KRT3, KRT4, KRT79, KRT7, KRT88, KRT81, KRT86, KRT85, KRT82, KRT128, KRT2, KRT1, KRT76, KRT8, KRT2C, KRT89, KRT83, KRT78, KRT74, 100061458 [KRT2], 100063342 [KRT2], 102149880 [KRT2]) + DSG1 group (DSG1, DSG2, DSG3, DSG4)

Genes
  SPTLC3 (100051200): serine palmitoyltransferase 3 isoform X1 [K00654; EC 2.3.1.50]
  SPTLC2 (100059392): serine palmitoyltransferase 2 isoform X1 [K00654; EC 2.3.1.50]
  SPTLC1 (100063025): serine palmitoyltransferase 1 isoform X2 [K00654; EC 2.3.1.50]
  UGCG (100057611): ceramide glucosyltransferase [K00720; EC 2.4.1.80]
  GBA1 (100063514): glucosylceramidase [K01201; EC 3.2.1.45]
  FURIN (100068931): furin [K01349; EC 3.4.21.75]
  CAPN1 (100051106): calpain-1 catalytic subunit [K01367; EC 3.4.22.52]
  BLMH (100072223): bleomycin hydrolase isoform X1 [K01372; EC 3.4.22.40]
  PADI3 (100049897): protein-arginine deiminase type-3 isoform X2 [K01481; EC 3.5.3.15]
  PADI1 (100049961): protein-arginine deiminase type-1 isoform X1 [K01481; EC 3.5.3.15]
  PADI2 (100050025): protein-arginine deiminase type-2 [K01481; EC 3.5.3.15]
  PADI6 (100053017): protein-arginine deiminase type-6 isoform X1 [K01481; EC 3.5.3.15]
  HAL (100052193): histidine ammonia-lyase isoform X1 [K01745; EC 4.3.1.3]
  PPP2R1A (100062627): serine/threonine-protein phosphatase 2A 65 kDa regulatory subunit A alpha isoform [K03456]
  PPP2R1B (100070408): serine/threonine-protein phosphatase 2A 65 kDa regulatory subunit A beta isoform isoform X1 [K03456]
  PPP2R2D (100051737): serine/threonine-protein phosphatase 2A 55 kDa regulatory subunit B delta isoform isoform X1 [K04354]
  PPP2R2A (100059955): serine/threonine-protein phosphatase 2A 55 kDa regulatory subunit B alpha isoform isoform X2 [K04354]
  PPP2R2B (100060957): serine/threonine-protein phosphatase 2A 55 kDa regulatory subunit B beta isoform isoform X5 [K04354]
  PPP2R2C (100070133): protein phosphatase 2, regulatory subunit B, gamma isoform X1 [K04354]
  PPP2CB (100062224): serine/threonine-protein phosphatase 2A catalytic subunit beta isoform [K04382; EC 3.1.3.16]
  CASP14 (100062886): caspase 14 [K04401; EC 3.4.22.-]
  KDSR (100057259): 3-ketodihydrosphingosine reductase [K04708; EC 1.1.1.102]
  TGM1 (100054584): protein-glutamine gamma-glutamyltransferase K [K05619; EC 2.3.2.13]
  TGM3 (100053068): protein-glutamine gamma-glutamyltransferase E [K05620; EC 2.3.2.13]
  TGM5 (100070842): protein-glutamine gamma-glutamyltransferase 5 [K05622; EC 2.3.2.13]
  ABCA12 (100050461): ATP-binding cassette sub-family A member 12 [K05646]
  TJP1 (100050412): tight junction protein ZO-1 isoform X1 [K05701]
  CLDN10 (100050509): claudin-10 [K06087]
  CLDN14 (100051767): claudin-14 [K06087]
  CLDN18 (100053444): claudin-18 isoform X1 [K06087]
  CLDN8 (100053505): claudin-8 [K06087]
  CLDN17 (100053552): claudin-17 [K06087]
  CLDN19 (100053591): claudin-19 [K06087]
  CLDN2 (100054776): claudin-2 isoform X1 [K06087]
  CLDN11 (100057644): claudin-11 [K06087]
  CLDN24 (100058890): putative claudin-24 [K06087]
  LOC100058927 (100058927): claudin-22 [K06087]
  CLDN15 (100059555): claudin-15 [K06087]
  CLDN1 (100059811): claudin-1 [K06087]
  CLDN3 (100059922): claudin-3 [K06087]
  CLDN4 (100059948): claudin-4 [K06087]
  CLDN12 (100060361): claudin-12 [K06087]
  CLDN23 (100063403): claudin-23 [K06087]
  CLDN9 (100065810): claudin-9 [K06087]
  CLDN6 (100065839): claudin-6 [K06087]
  CLDN16 (100068635): LOW QUALITY PROTEIN: claudin-16 [K06087]
  CLDN25 (100070727): putative claudin-25 [K06087]
  CLDN7 (100072960): claudin-7 [K06087]
  CLDN34 (100630336): claudin-34 [K06087]
  CLDN20 (100630753): LOW QUALITY PROTEIN: claudin-20 [K06087]
  CLDN5 (102149057): claudin-5 [K06087]
  111767408: claudin-18 isoform X1 [K06087]
  111772209: claudin-18 isoform X1 [K06087]
  OCLN (100073306): occludin isoform X1 [K06088]
  COL4A3 (100037402): collagen alpha-3(IV) chain [K06237]
  COL4A5 (100054545): collagen alpha-5(IV) chain isoform X5 [K06237]
  COL4A6 (100060112): collagen alpha-6(IV) chain isoform X1 [K06237]
  COL4A4 (100062160): collagen alpha-4(IV) chain isoform X1 [K06237]
  COL4A1 (100066148): collagen alpha-1(IV) chain [K06237]
  COL4A2 (100066264): collagen alpha-2(IV) chain [K06237]
  LAMA5 (100058057): laminin subunit alpha-5 [K06240]
  LAMA3 (791238): laminin subunit alpha-3 isoform X1 [K06240]
  LAMB3 (100056564): laminin subunit beta-3 [K06244]
  LAMC2 (791245): laminin subunit gamma-2 precursor [K06246]
  ITGA6 (100064056): integrin alpha-6 isoform X1 [K06485]
  ITGB4 (100051679): integrin beta-4 isoform X1 [K06525]
  DSG1 (100052088): desmoglein-1 [K07596]
  DSG2 (100066038): desmoglein-2 [K07597]
  DSG3 (100065984): desmoglein-3 [K07598]
  DSG4 (100065957): desmoglein-4 [K07599]
  DSC1 (100065884): desmocollin-1 isoform X1 [K07600]
  COL17A1 (100069671): collagen type XVII alpha [K07603]
  KRT17 (100053436): keratin 17 [K07604]
  KRT14 (100053489): keratin, type I cytoskeletal 14 [K07604]
  KRT20 (100053884): keratin, type I cytoskeletal 20 [K07604]
  KRT10B (100053935): LOW QUALITY PROTEIN: keratin, type I cytoskeletal 10 [K07604]
  KRT27 (100053988): keratin 27 [K07604]
  KRT25 (100054031): keratin 25 [K07604]
  KRT18 (100063542): keratin, type I cytoskeletal 18 [K07604]
  KRT42 (100066586): keratin, type I cytoskeletal 42 [K07604]
  KRT16 (100066610): keratin, type I cytoskeletal 16 [K07604]
  KRT15 (100066653): keratin, type I cytoskeletal 15 [K07604]
  KRT13 (100066675): keratin, type I cytoskeletal 13 [K07604]
  KRT36 (100066701): keratin 36 [K07604]
  KRT35 (100066728): keratin 35 [K07604]
  KRT32 (100066752): keratin, type I cuticular Ha2 [K07604]
  KRT38 (100066792): keratin, type I cuticular Ha7 [K07604]
  KRT37 (100066813): keratin, type I cuticular Ha7 [K07604]
  KRT31 (100066836): keratin 31 [K07604]
  KRT34 (100066856): keratin 34 [K07604]
  KRT33B (100066876): keratin 33B [K07604]
  KRT33B (100066898): keratin, type I cuticular Ha3-I [K07604]
  KRT40 (100067378): keratin, type I cytoskeletal 40 [K07604]
  KRT39 (100067401): keratin 39 [K07604]
  KRT23 (100067426): keratin 23 [K07604]
  KRT12 (100067513): keratin, type I cytoskeletal 12 [K07604]
  KRT28 (100067557): keratin, type I cytoskeletal 28 [K07604]
  KRT26 (100067606): keratin 26 [K07604]
  KRT24 (100067626): keratin 24 [K07604]
  KRT10A (100146924): keratin 10 [K07604]
  KRT19 (100147127): keratin, type I cytoskeletal 19 [K07604]
  111772156: keratin, type I cuticular Ha3-I-like [K07604]
  KRT80 (100061386): keratin 80 [K07605]
  KRT84 (100061422): keratin 84 [K07605]
  100061458: keratin, type II cytoskeletal 5-like [K07605]
  KRT75 (100061487): keratin 75 [K07605]
  KRT6C (100061525): keratin 6C [K07605]
  KRT6B (100061560): keratin 6B [K07605]
  KRT6A (100061595): keratin, type II cytoskeletal 6A [K07605]
  KRT5 (100061626): keratin 5 [K07605]
  KRT71 (100061657): keratin 71 [K07605]
  KRT72 (100061693): keratin, type II cytoskeletal 72 [K07605]
  KRT73 (100061725): keratin, type II cytoskeletal 73 [K07605]
  KRT2B (100061764): keratin, type II cytoskeletal 2 epidermal isoform X1 [K07605]
  KRT77 (100061792): keratin, type II cytoskeletal 1b [K07605]
  KRT3 (100061828): keratin, type II cytoskeletal 3 [K07605]
  KRT4 (100061857): keratin 4 [K07605]
  KRT79 (100061886): keratin 79 [K07605]
  KRT7 (100062790): keratin 7 [K07605]
  KRT88 (100062875): keratin, type II cuticular Hb6 [K07605]
  KRT81 (100062930): keratin, type II cuticular Hb1 [K07605]
  KRT86 (100062959): keratin 86 [K07605]
  KRT85 (100062985): keratin, type II cuticular Hb5 [K07605]
  KRT82 (100063050): keratin 82 [K07605]
  KRT128 (100063179): keratin, type II cytoskeletal 2 epidermal [K07605]
  KRT2 (100063215): keratin, type II cytoskeletal 2 epidermal [K07605]
  KRT1 (100063302): keratin 1 [K07605]
  100063342: LOW QUALITY PROTEIN: keratin, type II cytoskeletal 3-like [K07605]
  KRT76 (100063410): keratin 76 [K07605]
  KRT8 (100063511): keratin, type II cytoskeletal 8 [K07605]
  KRT2C (100146152): keratin, type II cytoskeletal 2 epidermal [K07605]
  KRT89 (100146362): keratin, type II cuticular Hb5 [K07605]
  KRT83 (100146665): keratin 83 [K07605]
  KRT78 (100147555): keratin, type II cytoskeletal 78 [K07605]
  102149880: keratin, type II cuticular Hb2-like [K07605]
  KRT74 (102150169): LOW QUALITY PROTEIN: keratin, type II cytoskeletal 74 [K07605]
  ALOX12B (100062323): arachidonate 12-lipoxygenase, 12R-type [K08021; EC 1.13.11.-]
  PRSS8 (102148278): prostasin [K08664; EC 3.4.21.-]
  ST14 (100072676): suppressor of tumorigenicity 14 protein [K08670; EC 3.4.21.109]
  PCSK6 (100057677): proprotein convertase subtilisin/kexin type 6 [K08672; EC 3.4.21.-]
  EPHX2 (100060414): bifunctional epoxide hydrolase 2 [K08726; EC 3.3.2.10, 3.1.3.76]
  SLC27A4 (100067009): long-chain fatty acid transport protein 4 [K08745; EC 6.2.1.-]
  SLC27A1 (100070188): long-chain fatty acid transport protein 1 isoform X1 [K08745; EC 6.2.1.-]
  JUP (100053295): junction plakoglobin [K10056]
  ELOVL1 (100053305): elongation of very long chain fatty acids protein 1 [K10247; EC 2.3.1.199]
  ELOVL4 (100069512): elongation of very long chain fatty acids protein 4 [K10249; EC 2.3.1.199]
  DSP (100061514): desmoplakin isoform X1 [K10381]
  DST (100056885): dystonin [K10382]
  EVPL (100051395): envoplakin [K10383]
  LORICRIN (100061461): loricrin [K10385]
  PPL (100069951): periplakin [K10386]
  PKP1 (100051894): plakophilin 1 [K10387]
  PLEC (100147640): plectin [K10388]
  PPP2R3A (100053302): serine/threonine-protein phosphatase 2A regulatory subunit B'' subunit alpha isoform X3 [K11583]
  PPP2R3C (100057766): serine/threonine-protein phosphatase 2A regulatory subunit B'' subunit gamma isoform X1 [K11583]
  PPP2R3B (100060079): serine/threonine-protein phosphatase 2A regulatory subunit B'' subunit beta isoform X1 [K11583]
  PPP2R5B (100050735): serine/threonine-protein phosphatase 2A 56 kDa regulatory subunit beta isoform isoform X1 [K11584]
  PPP2R5E (100051948): serine/threonine-protein phosphatase 2A 56 kDa regulatory subunit epsilon isoform isoform X1 [K11584]
  PPP2R5A (100054440): serine/threonine-protein phosphatase 2A 56 kDa regulatory subunit alpha isoform [K11584]
  PPP2R5D (100054880): serine/threonine-protein phosphatase 2A 56 kDa regulatory subunit delta isoform [K11584]
  PPP2R5C (100054977): serine/threonine-protein phosphatase 2A 56 kDa regulatory subunit gamma isoform isoform X6 [K11584]
  PKP2 (100070065): plakophilin 2 [K12642]
  ABHD5 (100066775): 1-acylglycerol-3-phosphate O-acyltransferase ABHD5 isoform X1 [K13699; EC 2.3.1.51]
  PNPLA1 (100063661): patatin-like phospholipase domain-containing protein 1 [K16813; EC 2.3.1.296]
  GBA2 (100067772): non-lysosomal glucosylceramidase [K17108; EC 3.2.1.45]
  S100A10 (100034012): protein S100-A10 [K17274]
  CYP4F22 (100063353): cytochrome P450 4F22 [K17731; EC 1.14.14.177]
  TCHH (100060404): trichohyalin [K18626]
  ALOXE3 (100062351): hydroperoxide isomerase ALOXE3 isoform X1 [K18684; EC 4.2.1.152, 5.4.4.7]
  S100A7 (100033976): protein S100-A7 [K21126]
  100061631: protein S100-A8 [K21127]
  100061699: protein S100-A8 [K21127]
  S100A8 (100061766): protein S100-A8 [K21127]
  100061598: protein S100-A9 isoform X2 [K21128]
  100061663: protein S100-A9 isoform X2 [K21128]
  S100A9 (100061730): protein S100-A9 isoform X1 [K21128]
  EPHX3 (100063124): epoxide hydrolase 3 [K22368; EC 3.3.2.10]
  CDSN (100054766): corneodesmosin [K23457]
  HRNR (106783184): hornerin [K23757]
  S100A1 (100056352): protein S100-A1 [K23758]
  S100A2 (100056230): protein S100-A2 [K23759]
  S100A3 (100061923): protein S100-A3 isoform X2 [K23760]
  S100A4 (100056181): protein S100-A4 [K23761]
  S100A5 (100061891): protein S100-A5 [K23762]
  S100A6 (100033887): protein S100-A6 [K23764]
  S100A13 (100056308): protein S100-A13 [K23765]
  S100A11 (100060300): protein S100-A11 [K23765]
  S100A12 (100056061): protein S100-A12 [K23766]
  S100A14 (100147656): protein S100-A14 [K23767]
  S100A16 (100056268): protein S100-A16 [K23768]
  TCHHL1 (102150248): trichohyalin-like protein 1 [K23769]
  SDR9C7 (100052386): short-chain dehydrogenase/reductase family 9C member 7 [K24425; EC 1.1.1.-]
  ASPRV1 (100060803): retroviral-like aspartic protease 1 [K24552; EC 3.4.23.-]
  CERS3 (100050135): ceramide synthase 3 [K24622; EC 2.3.1.297, 2.3.1.298]
  IVL (100061103): involucrin [K28330]
  102148133: small proline-rich protein 2A [K28331]
  102148609: late cornified envelope protein 3B [K28332]
  KAZN (100054647): kazrin [K28344]
  PKP3 (100147635): plakophilin 3 [K28841]
